# RNA degradation - Haloprofundus sp. MHR1
KEGG pathway halm03018
Organism: Haloprofundus sp. MHR1 (Prokaryotes > Archaea > Methanobacteriota > Haloprofundus)
The steps and any description are KEGG's general ones. This genome's genes are matched to them by orthology.
Class: Genetic Information Processing > Folding, sorting and degradation

[Genes]
  FCF25_05025: phosphopyruvate hydratase [K01689; EC 4.2.1.11]
  FCF25_08795: RNB domain-containing ribonuclease [K12573; EC 3.1.13.1]
  FCF25_05275: ribonuclease J [K12574; EC 3.1.-.-]
  dnaK (FCF25_14910): molecular chaperone DnaK [K04043]
